Lipoprotein biosynthesis (signal peptide cleavage) in Anabaenopsis elenkinii CCIBt3563

Class: Protein modification. Proteins placed by automatic annotation (unreviewed entries).

Other members. Genes: lspA (IM676_08895, A0A7S6U6S6)
